# RNA processing > RNA 3'-end processing > mRNA polyadenylation > Cleavage Stimulatory Factor (CstF) complex > component CstF64/Rna15

Organism: Magnolia biondii
Source: MapMan bin assignment (PLAZA 5.0)

Genes assigned to this bin (1):
- MBI17_g21480_MAGBIO

Identifier: 16.3.1.3.2
Parent bin: RNA processing > RNA 3'-end processing > mRNA polyadenylation > Cleavage Stimulatory Factor (CstF) complex
